Gut microbiome atlas model msp_1560: Drug metabolism - other enzymes
Organism: unclassified Muribaculaceae (metagenomic species pangenome msp_1560)
8 reactions.
The model file names no subsystems; reactions are grouped by the subsystem or pathway that their identifiers have in BiGG, VMH, KEGG or MetaCyc, so a group may be only a fragment of its pathway.

reaction | equation | compartment | EC | gene rule | PMID
5'-deoxy-5-fluorocytidine aminohydrolase | NH3 + Doxifluridine -> H2O + H+ + 5'-Deoxy-5-fluorocytidine | cytosol | 3.5.4.5 | - | -
alpha-fluoro-beta-ureidopropionic acid amidohydrolase | H2O + 2 H+ + 2-Fluoro-3-ureidopropionic acid -> CO2 + NH3 + alpha-Fluoro-beta-alanine | cytosol | 3.5.1.6 | - | -
5-fluorouridine:phosphate alpha-D-ribosyltransferase | Ribose 1-phosphate + 5-FU <-> Phosphate + H+ + 5-Fluorouridine | cytosol | 2.4.2.3 | - | -
ATP:5-fluorouridine 5'-phosphotransferase | ATP + 5-Fluorouridine <-> ADP + 5-Fluorouridine monophosphate | cytosol | 2.7.1.48 | - | -
5-fluorouridine monophosphate:diphosphate | PRPP + 5-FU -> PPi + 5-Fluorouridine monophosphate | cytosol | 2.4.2.10 | - | -
ATP:5-fluorodeoxyuridine 5'-phosphotransferase | ATP + Floxuridine -> ADP + 5-Fluorodeoxyuridine monophosphate | cytosol | 2.7.1.21 | - | -
6-thioinosine 5'-monophosphate:NAD+ oxidoreductase | H2O + NAD + 6-Thioinosine 5'-monophosphate <-> NADH + H+ + 6-Thioxanthine 5'-monophosphate | cytosol | 1.1.1.205 | - | -
SN38 glucuronide glucuronosohydrolase | H2O + SN-38G -> Glucuronate + SN-38 | cytosol | 3.2.1.31 | - | -